Organism: Fundulus heteroclitus. Proteins placed by automatic annotation (unreviewed entries).

Sub-pathway: pyridoxine 5'-phosphate from D-erythrose 4-phosphate
Step 3 of 5: phosphoserine transaminase (EC 2.6.1.52). Genes: ENSFHEG00000004724.1 (A0A3Q2NWM2)
  4-(phosphooxy)-L-threonine + 2-oxoglutarate = (R)-3-hydroxy-2-oxo-4-phosphooxybutanoate + L-glutamate [RHEA:16573]
  O-phospho-L-serine + 2-oxoglutarate = 3-phosphooxypyruvate + L-glutamate [RHEA:14329]

Pathway: pyridoxine 5'-phosphate biosynthesis (cofactor biosynthesis) in Fundulus heteroclitus.
